Protein modification > phosphorylation > protein aspartate phosphatase superfamily > phosphatase (EYA)
Brachypodium distachyon, MapMan bin assignment (PLAZA 5.0)

Identifier: 18.4.26.2
Parent bin: Protein modification > phosphorylation > protein aspartate phosphatase superfamily

Genes assigned to this bin (1):
- LOC100840344 (eyes absent homolog 2)
